# Thiamine metabolism - Candidatus Legionella polyplacis
KEGG pathway les00730
Organism: Candidatus Legionella polyplacis (Prokaryotes > Bacteria > other Gammaproteobacteria > Legionella)
Genes are placed on KEGG's reference pathway by orthology. The organism may not use every step.
Class: Metabolism > Metabolism of cofactors and vitamins

## Reactions
  Thiamin monophosphate => Thiamin diphosphate. ATP + Thiamin monophosphate <=> ADP + Thiamin diphosphate (R00617, EC 2.7.4.16). Catalysed by thiamine-monophosphate kinase: thiL (CCU22_02580).
  Thiamin diphosphate => Thiamin triphosphate. Thiamin diphosphate + ADP <=> Thiamin triphosphate + AMP (R11319, EC 2.7.4.3). Catalysed by adenylate kinase: CCU22_01785.
  [Enzyme]-cysteine + L-Cysteine => [Enzyme]-S-sulfanylcysteine. [Enzyme]-cysteine + L-Cysteine <=> [Enzyme]-S-sulfanylcysteine + L-Alanine (R07460, EC 2.8.1.7). Catalysed by cysteine desulfurase: CCU22_00420.
